# Ribosome biogenesis in eukaryotes - Streptomyces camelliae
KEGG pathway scaj03008
Organism: Streptomyces camelliae (Prokaryotes > Bacteria > Actinomycetota > Streptomyces)
The steps and any description are KEGG's general ones. This genome's genes are matched to them by orthology.
Class: Genetic Information Processing > Translation

## Genes
- rnc (O1G22_12645): (GenBank) ribonuclease III [K03685; EC 3.1.26.3]
- orn (O1G22_26750): oligoribonuclease [K13288; EC 3.1.-.-]
